One subsystem of AGORA2 Escherichia coli ERR1203920, a genome-scale metabolic model of Escherichia coli ERR1203920, version 2.01: 8 reactions and 14 genes.

1. (5-Glutamyl)-peptide:amino-acid 5-glutamyltransferase, EC 2.3.2.2
   L-3-Cyanoalanine + L-glutamate + H+ <-> gamma-Glutamyl-beta-cyanoalanine + H2O  (cytosol)
   Genes: ERR1203920.contigs.RAST.CDS.4253 or ERR1203920.contigs.RAST.CDS.192

2. (5-Glutamyl)-peptide:amino-acid 5-glutamyltransferase, EC 2.3.2.2
   L-3-Cyanoalanine + L-glutamate + 2 H+ -> gamma-Glutamyl-3-aminopropiononitrile + CO2 + H2O  (cytosol)
   Genes: ERR1203920.contigs.RAST.CDS.192 or ERR1203920.contigs.RAST.CDS.4253

3. Alanyl Aminopeptidase (Cys-Gly), EC 3.4.11.1, 3.4.11.2, 3.4.11.23, 3.4.13.-, 3.4.13.18
   L-cysteinylglycine + H2O -> L-cysteine + Glycine  (cytosol)
   Genes: ERR1203920.contigs.RAST.CDS.2815 or ERR1203920.contigs.RAST.CDS.3126 or ERR1203920.contigs.RAST.CDS.2526 or ERR1203920.contigs.RAST.CDS.1601 or ERR1203920.contigs.RAST.CDS.2866 or ERR1203920.contigs.RAST.CDS.4790 or ERR1203920.contigs.RAST.CDS.2409 or (ERR1203920.contigs.RAST.CDS.723 or ERR1203920.contigs.RAST.CDS.4790)

4. Gamma-Glutamylcysteine Synthetase, EC 6.3.2.2
   ATP + L-cysteine + L-glutamate -> ADP + gamma-L-Glutamyl-L-cysteine + H+ + phosphate  (cytosol)
   Genes: ERR1203920.contigs.RAST.CDS.548

5. Glutathione Synthetase, EC 6.3.2.3
   ATP + gamma-L-Glutamyl-L-cysteine + Glycine -> ADP + Reduced glutathione + H+ + phosphate  (cytosol)
   Genes: ERR1203920.contigs.RAST.CDS.2249

6. Glutathione Peroxidase, EC 1.11.1.9
   2 Reduced glutathione + Hydrogen peroxide -> Oxidized glutathione + 2 H2O  (cytosol)
   Genes: ERR1203920.contigs.RAST.CDS.3986

7. glutathione disulfide reductase, EC 1.8.1.7
   2 Reduced glutathione + NADP+ <-> Oxidized glutathione + H+ + NADPH  (cytosol)
   Genes: ERR1203920.contigs.RAST.CDS.4204

8. Gamma-glutamyltransferase, EC 2.3.2.2
   L-cysteinylglycine + L-glutamate -> Reduced glutathione + H2O  (cytosol)
   Genes: ERR1203920.contigs.RAST.CDS.192 or ERR1203920.contigs.RAST.CDS.4253

Subsystem: Glutathione metabolism